Transport, Outer Membrane Porin in Shimia marina CECT 7688
Subsystem of EMBL GEMs Shimia marina CECT 7688, a genome-scale metabolic model of Shimia marina CECT 7688. It holds 72 reactions and 6 genes.
The model file names no subsystems; reactions are grouped by the subsystem or pathway that their identifiers have in BiGG, VMH, KEGG or MetaCyc, so a group may be only a fragment of its pathway.

- 2',3'-Cyclic AMP [extracellular space] <=> 2',3'-Cyclic AMP [periplasm]. 23cAMP transport via diffusion (extracellular to periplasm), no gene assigned.
- 2',3'-Cyclic CMP [extracellular space] <=> 2',3'-Cyclic CMP [periplasm]. 23cCMP transport via diffusion (extracellular to periplasm), no gene assigned.
- 2',3'-Cyclic GMP [extracellular space] <=> 2',3'-Cyclic GMP [periplasm]. 23cGMP transport via diffusion (extracellular to periplasm), no gene assigned.
- 2',3'-Cyclic UMP [extracellular space] <=> 2',3'-Cyclic UMP [periplasm]. 23cUMP transport via diffusion (extracellular to periplasm), no gene assigned.
- 3 Hydroxyphenylacetic acid [extracellular space] <=> 3 Hydroxyphenylacetic acid [periplasm]. 3 hydroxyphenylacetic acid transport via diffusion extracellular to periplasm, encoded by WP_058238727.1 or WP_058239344.1.
- Acetate [extracellular space] <=> Acetate [periplasm]. Acetate transport via diffusion (extracellular to periplasm), encoded by WP_058238881.1 or WP_058239242.1.
- L-Alanine [extracellular space] <=> L-Alanine [periplasm]. L-alanine transport via diffusion (extracellular to periplasm), no gene assigned.
- L-Asparagine [extracellular space] <=> L-Asparagine [periplasm]. L-asparagine transport via diffusion (extracellular to periplasm), no gene assigned.
- Arsenite [extracellular space] <=> Arsenite [periplasm]. Arsenite transport via diffusion (extracellular to periplasm), no gene assigned.
- Butyrate (n-C4:0) [extracellular space] <=> Butyrate (n-C4:0) [periplasm]. Butyrate transport via diffusion (extracellular to periplasm), encoded by WP_058238881.1 or WP_058239242.1.
- Calcium [extracellular space] <=> Calcium [periplasm]. Calcium (Ca+2) transport via diffusion (extracellular to periplasm) (EC 3.6.3.8), encoded by WP_058238881.1 or WP_058239242.1.
- Cadmium [extracellular space] <=> Cadmium [periplasm]. Cadmium (Cd+2) transport via diffusion (extracellular to periplasm), encoded by WP_058238881.1 or WP_058239242.1.
- Choline [extracellular space] <=> Choline [periplasm]. Choline transport via diffusion (extracellular to periplasm), no gene assigned.
- Chloride [extracellular space] <=> Chloride [periplasm]. Chloride (Cl-1) transport via diffusion (extracellular to periplasm), encoded by WP_058238881.1 or WP_058239242.1.
- CO2 [extracellular space] <=> CO2 [periplasm]. CO2 transport via diffusion (extracellular to periplasm), encoded by WP_058238881.1 or WP_058239242.1.
- Co2+ [extracellular space] <=> Co2+ [periplasm]. Cobalt (Co+2) transport via diffusion (extracellular to periplasm), encoded by WP_058238881.1 or WP_058239242.1.
- Cu2+ [extracellular space] <=> Cu2+ [periplasm]. Copper (Cu+2) transport via diffusion (extracellular to periplasm), encoded by WP_058238881.1 or WP_058239242.1.
- Cu+ [extracellular space] <=> Cu+ [periplasm]. Copper (Cu+1) transport via diffusion (extracellular to periplasm), encoded by WP_058238881.1 or WP_058239242.1.
- D Arabinose [extracellular space] <=> D Arabinose [periplasm]. D-arabinose transport via diffusion (extracellular to periplasm), encoded by WP_058238727.1 or WP_058239344.1.
- Decanoate (n-C10:0) [extracellular space] <=> Decanoate (n-C10:0) [periplasm]. Decanoate transport via diffusion (extracellular to periplasm), no gene assigned.
- Deoxyribose [extracellular space] <=> Deoxyribose [periplasm]. Deoxyribose transport via diffusion extracellular to periplasm, encoded by WP_058238727.1.
- Ethanol [extracellular space] <=> Ethanol [periplasm]. Ethanol transport via diffusion (extracellular to periplasm), encoded by WP_058238881.1 or WP_058239242.1.
- Fe2+ [extracellular space] <=> Fe2+ [periplasm]. Iron (II) transport via diffusion (extracellular to periplasm), encoded by WP_058238881.1 or WP_058239242.1.
- Fe3+ [extracellular space] <=> Fe3+ [periplasm]. Iron (III) transport via diffusion (extracellular to periplasm), encoded by WP_058238881.1 or WP_058239242.1.
- Formamide [extracellular space] <=> Formamide [periplasm]. Formamide transport via diffusion extracellular to periplasm, encoded by WP_058238727.1.
- Formate [extracellular space] <=> Formate [periplasm]. Formate transport via diffusion (extracellular to periplasm), encoded by WP_058238881.1 or WP_058239242.1.
- Sn-Glycero-3-phosphocholine [extracellular space] <=> Sn-Glycero-3-phosphocholine [periplasm]. Glycero-3-phosphocholine transport via diffusion (extracellular to periplasm), no gene assigned.
- Sn-Glycero-3-phospho-1-inositol [extracellular space] <=> Sn-Glycero-3-phospho-1-inositol [periplasm]. Glycero-3-phospho-1-inositol transport via diffusion (extracellular to periplasm), no gene assigned.
- Glycerophosphoserine [extracellular space] <=> Glycerophosphoserine [periplasm]. Glycerophosphserine transport via diffusion (extracellular to periplasm), no gene assigned.
- D-Glucose [extracellular space] <=> D-Glucose [periplasm]. Glucose transport via diffusion (extracellular to periplasm), no gene assigned.
- D-Glucuronate [extracellular space] <=> D-Glucuronate [periplasm]. D-glucuronat transport via diffusion (extracellular to periplasm), encoded by WP_058238881.1 or WP_058239242.1.
- L-Glutamate [extracellular space] <=> L-Glutamate [periplasm]. L-glutamate transport via diffusion (extracellular to periplasm), no gene assigned.
- Glycerol 2-phosphate [extracellular space] <=> Glycerol 2-phosphate [periplasm]. Glycerol-2-phosphate transport via diffusion (extracellular to periplasm), no gene assigned.
- Glycolate [extracellular space] <=> Glycolate [periplasm]. Glycolate transport via diffusion (extracellular to periplasm), no gene assigned.
- Glycerol [extracellular space] <=> Glycerol [periplasm]. Glycerol transport via diffusion (extracellular to periplasm), encoded by WP_058238881.1 or WP_058239242.1.
- Glycine [extracellular space] <=> Glycine [periplasm]. Glycine transport via diffusion (extracellular to periplasm), no gene assigned.
- H2O [extracellular space] <=> H2O [periplasm]. H2O transport via diffusion (extracellular to periplasm), encoded by WP_058238881.1 or WP_058239242.1 or WP_058239508.1 or WP_058239692.1 (can also be spontaneous).
- H2 [extracellular space] <=> H2 [periplasm]. Hydrogen transport via diffusion (extracellular to periplasm), encoded by WP_058238881.1 or WP_058239242.1.
- L-Histidine [extracellular space] <=> L-Histidine [periplasm]. L-histidine transport via diffusion (extracellular to periplasm), no gene assigned.
- H+ [extracellular space] <=> H+ [periplasm]. Proton transport via diffusion (extracellular to periplasm), encoded by WP_058238881.1 or WP_058239242.1.
- Hypoxanthine [extracellular space] <=> Hypoxanthine [periplasm]. Hypoxanthine transport via diffusion (extracellular to periplasm), encoded by WP_058238881.1 or WP_058239242.1.
- L-Isoleucine [extracellular space] <=> L-Isoleucine [periplasm]. L-isoleucine transport via diffusion (extracellular to periplasm), encoded by WP_058238881.1 or WP_058239242.1.
- Potassium [extracellular space] <=> Potassium [periplasm]. Potassium transport via diffusion (extracellular to periplasm), encoded by WP_058238881.1 or WP_058239242.1.
- L-Leucine [extracellular space] <=> L-Leucine [periplasm]. L-leucine transport via diffusion (extracellular to periplasm), encoded by WP_058238881.1 or WP_058239242.1.
- L-Lactate [extracellular space] <=> L-Lactate [periplasm]. L-lactate transport via diffusion (extracellular to periplasm), no gene assigned.
- L-Lysine [extracellular space] <=> L-Lysine [periplasm]. L-lysine transport via diffusion (extracellular to periplasm), encoded by WP_058238881.1 or WP_058239242.1.
- Methanol [extracellular space] <=> Methanol [periplasm]. Methanol transport via diffusion (extracellular to periplasm), encoded by WP_058238881.1 or WP_058239242.1.
- L-Methionine [extracellular space] <=> L-Methionine [periplasm]. L-methionine transport via diffusion (extracellular to periplasm), no gene assigned.
- Magnesium [extracellular space] <=> Magnesium [periplasm]. Magnesium (Mg+2) transport via diffusion (extracellular to periplasm), encoded by WP_058238881.1 or WP_058239242.1.
- Mn2+ [extracellular space] <=> Mn2+ [periplasm]. Manganese (Mn+2) transport via diffusion (extracellular to periplasm), encoded by WP_058238881.1 or WP_058239242.1.
- Molybdate [extracellular space] <=> Molybdate [periplasm]. Molybdate transport via diffusion (extracellular to periplasm), encoded by WP_058238881.1 or WP_058239242.1.
- Methanesulfonate [extracellular space] <=> Methanesulfonate [periplasm]. Methanesulfonate transport via diffusion (extracellular to periplasm), encoded by WP_058238881.1 or WP_058239242.1.
- Sodium [extracellular space] <=> Sodium [periplasm]. Sodium transport via diffusion (extracellular to periplasm), encoded by WP_058238881.1 or WP_058239242.1.
- Ammonium [extracellular space] <=> Ammonium [periplasm]. Ammonia transport via diffusion (extracellular to periplasm), encoded by WP_058238881.1 or WP_058239242.1 (can also be spontaneous).
- Nickel [extracellular space] <=> Nickel [periplasm]. Nickel transport via diffusion (extracellular to periplasm), encoded by WP_058238881.1 or WP_058239242.1.
- Nitrite [extracellular space] <=> Nitrite [periplasm]. Nitrite transport via diffusion (extracellular to periplasm), encoded by WP_058238881.1 or WP_058239242.1.
- Nitrate [extracellular space] <=> Nitrate [periplasm]. Nitrate transport via diffusion (extracellular to periplasm), encoded by WP_058238881.1 or WP_058239242.1.
- Octanoate (n-C8:0) [extracellular space] <=> Octanoate (n-C8:0) [periplasm]. Octanoate transport via diffusion (extracellular to periplasm), no gene assigned.
- Phosphate [extracellular space] <=> Phosphate [periplasm]. Phosphate transport via diffusion (extracellular to periplasm), encoded by WP_058238881.1 or WP_058239242.1.
- Propionate (n-C3:0) [extracellular space] <=> Propionate (n-C3:0) [periplasm]. Propionate transport via diffusion, encoded by WP_058238881.1 or WP_058239242.1.
- L-Prolinylglycine [extracellular space] <=> L-Prolinylglycine [periplasm]. L-Prolinylglycine transport via diffusion (extracellular to periplasm), no gene assigned.
- Putrescine [extracellular space] <=> Putrescine [periplasm]. Putrescine transport via diffusion (extracellular to periplasm), no gene assigned.
- Pyruvate [extracellular space] <=> Pyruvate [periplasm]. Pyruvate transport via diffusion (extracellular to periplasm), encoded by WP_058238881.1 or WP_058239242.1.
- L-Serine [extracellular space] <=> L-Serine [periplasm]. L-serine transport via diffusion (extracellular to periplasm), no gene assigned.
- Sulfate [extracellular space] <=> Sulfate [periplasm]. Sulfate transport via diffusion (extracellular to periplasm), encoded by WP_058238881.1 or WP_058239242.1.
- D-tartrate [extracellular space] <=> D-tartrate [periplasm]. D-tartrate transport via diffusion (extracellular to periplasm), no gene assigned.
- Taurine [extracellular space] <=> Taurine [periplasm]. Taurine transport via diffusion (extracellular to periplasm), encoded by WP_058238881.1 or WP_058239242.1.
- Tetrathionate [extracellular space] <=> Tetrathionate [periplasm]. Tetrathionate transport via diffusion extracellular to periplasm, encoded by WP_058238727.1.
- Thiosulfate [extracellular space] <=> Thiosulfate [periplasm]. Thiosulfate transport via diffusion (extracellular to periplasm), encoded by WP_058238881.1 or WP_058239242.1.
- Urea [extracellular space] <=> Urea [periplasm]. Urea transport via diffusion (extracellular to periplasm), no gene assigned.
- L-Valine [extracellular space] <=> L-Valine [periplasm]. L-valine transport via diffusion (extracellular to periplasm), encoded by WP_058238881.1 or WP_058239242.1.
- Zinc [extracellular space] <=> Zinc [periplasm]. Zinc (Zn+2) transport via diffusion (extracellular to periplasm), encoded by WP_058238881.1 or WP_058239242.1.